A KEGG organism pathway
Organism: Haloferax mediterranei (Prokaryotes > Archaea > Methanobacteriota > Haloferax)
Genes are placed on KEGG's reference pathway by orthology. The organism may not use every step.

## Reactions
- 1D-myo-Inositol 3-phosphate => myo-Inositol. 1D-myo-Inositol 3-phosphate + H2O <=> myo-Inositol + Orthophosphate (R01187, EC 3.1.3.25). Catalysed by myo-inositol-1(or 4)-monophosphatase: suhB (HFX_2849).
- Inositol 1-phosphate => myo-Inositol. Inositol 1-phosphate + H2O <=> myo-Inositol + Orthophosphate (R01185, EC 3.1.3.25). Catalysed by myo-inositol-1(or 4)-monophosphatase: suhB.
- Glycerone phosphate => D-Glyceraldehyde 3-phosphate. D-Glyceraldehyde 3-phosphate <=> Glycerone phosphate (R01015, EC 5.3.1.1). Catalysed by triosephosphate isomerase (TIM): tpiA (HFX_1365).
- myo-Inositol 4-phosphate => myo-Inositol. myo-Inositol 4-phosphate + H2O <=> myo-Inositol + Orthophosphate (R01186, EC 3.1.3.25). Catalysed by myo-inositol-1(or 4)-monophosphatase: suhB.

Name of this pathway: Inositol phosphate metabolism - Haloferax mediterranei
KEGG pathway hme00562
Class: Metabolism > Carbohydrate metabolism
